FAD biosynthesis in Algibacter marinivivus

Class: Cofactor biosynthesis. Proteins placed by automatic annotation (unreviewed entries).

Sub-pathway: FAD from FMN
Step 1 of 1: FAD synthase (EC 2.7.7.2); riboflavin kinase (EC 2.7.1.26). Genes: DIS18_05945 (A0A2U2X8F5)
  FMN + ATP + H(+) = FAD + diphosphate [RHEA:17237]
  riboflavin + ATP = FMN + ADP + H(+) [RHEA:14357]
